Pathway: Cysteine and methionine metabolism - Peredibacter sp. HCB2-198
KEGG pathway perd00270
Organism: Peredibacter sp. HCB2-198
The steps and any description are KEGG's general ones. This genome's genes are matched to them by orthology.
Only part of this genome's gene assignments is listed here.
Class: Metabolism > Amino acid metabolism

## Reactions
- L-Methionine => S-Adenosyl-L-methionine. Orthophosphate + Diphosphate + S-Adenosyl-L-methionine <=> ATP + L-Methionine + H2O (R00177, EC 2.5.1.6). Catalysed by S-adenosylmethionine synthetase: metK (ACJVC5_03015).
- S-Methyl-5-thio-D-ribose 1-phosphate <=> S-Methyl-5-thio-D-ribulose 1-phosphate (R04420, EC 5.3.1.23). Catalysed by methylthioribose-1-phosphate isomerase: mtnA (ACJVC5_06410).
